One subsystem of EMBL GEMs Bosea robiniae DSM 26672, a genome-scale metabolic model of Bosea robiniae DSM 26672: 12 reactions and 12 genes.
The model file names no subsystems; reactions are grouped by the subsystem or pathway that their identifiers have in BiGG, VMH, KEGG or MetaCyc, so a group may be only a fragment of its pathway.

1. 2-dehydro-3-deoxy-phosphogluconate aldolase, EC 4.1.2.55
   2-Dehydro-3-deoxy-D-gluconate 6-phosphate → Glyceraldehyde 3-phosphate + Pyruvate  (cytosol)
   Genes: WP_091855953.1

2. Transaldolase, EC 2.2.1.2
   Glyceraldehyde 3-phosphate + Sedoheptulose 7-phosphate ⇌ D-Erythrose 4-phosphate + D-Fructose 6-phosphate  (cytosol)
   Genes: WP_091856026.1

3. Sedoheptulose 1,7-bisphosphate D-glyceraldehyde-3-phosphate-lyase, EC 4.1.2.13
   Sedoheptulose 1,7-bisphosphate ⇌ Dihydroxyacetone phosphate + D-Erythrose 4-phosphate  (cytosol)
   Genes: WP_091857036.1

4. Transketolase, EC 2.2.1.1
   D-Erythrose 4-phosphate + D-Xylulose 5-phosphate ⇌ D-Fructose 6-phosphate + Glyceraldehyde 3-phosphate  (cytosol)
   Genes: WP_091857039.1

5. Transketolase, EC 2.2.1.1
   Alpha-D-Ribose 5-phosphate + D-Xylulose 5-phosphate ⇌ Glyceraldehyde 3-phosphate + Sedoheptulose 7-phosphate  (cytosol)
   Genes: WP_091857039.1

6. Beta-D-Glucose-6-phosphate NADP+ 1-oxoreductase, EC 1.1.1.49
   NADP+ + Beta D glucose 6 phosphate → 6-phospho-D-glucono-1,5-lactone + H+ + NADPH  (cytosol)
   Genes: WP_091855955.1

7. Glucose 6-phosphate dehydrogenase, EC 1.1.1.49
   D-Glucose 6-phosphate + NADP+ ⇌ 6-phospho-D-glucono-1,5-lactone + H+ + NADPH  (cytosol)
   Genes: WP_091855955.1

8. 6-phosphogluconolactonase, EC 3.1.1.31
   6-phospho-D-glucono-1,5-lactone + H2O → 6-Phospho-D-gluconate + H+  (cytosol)
   Genes: WP_091855954.1

9. Phosphogluconate dehydrogenase, EC 1.1.1.44
   6-Phospho-D-gluconate + NADP+ → CO2 + NADPH + D-Ribulose 5-phosphate  (cytosol)
   Genes: WP_091855406.1

10. Ribulose 5-phosphate 3-epimerase, EC 5.1.3.1
   D-Ribulose 5-phosphate ⇌ D-Xylulose 5-phosphate  (cytosol)
   Genes: WP_091856564.1

11. Ribose-5-phosphate isomerase, EC 5.3.1.6
   Alpha-D-Ribose 5-phosphate ⇌ D-Ribulose 5-phosphate  (cytosol)
   Genes: WP_061965507.1 or WP_091857576.1 or WP_091859738.1

12. Sedoheptulose-bisphosphatase, EC 3.1.3.37
   H2O + Sedoheptulose 1,7-bisphosphate → Phosphate + Sedoheptulose 7-phosphate  (cytosol)
   Genes: WP_061963934.1

Subsystem: Pentose phosphate pathway